Organism: Arthrobotrys flagrans. Proteins placed by automatic annotation (unreviewed entries).

Sub-pathway: (S)-lactate from pyruvate
Step 1 of 1: L-lactate dehydrogenase (EC 1.1.1.27). Genes: DFL_008138 (A0A436ZMV3)
  (S)-lactate + NAD(+) = pyruvate + NADH + H(+) [RHEA:23444]

Pathway: pyruvate fermentation to lactate (fermentation) in Arthrobotrys flagrans.
